L-methionine biosynthesis via salvage pathway in Clostridium novyi NT

Class: Amino-acid biosynthesis. Proteins placed by automatic annotation (unreviewed entries).

Other members. Genes: NT01CX_1949 (A0Q070)
